Organism: Dicentrarchus labrax. Proteins placed by automatic annotation (unreviewed entries).

Member: Delta(14)-sterol reductase (EC 1.3.1.70). Genes: lbr (A0A8C4FCV2)
  4,4-dimethyl-5alpha-cholesta-8,24-dien-3beta-ol + NADP(+) = 4,4-dimethyl-5alpha-cholesta-8,14,24-trien-3beta-ol + NADPH + H(+) [RHEA:18561]
  5alpha-cholest-8,14-dien-3beta-ol + NADPH + H(+) = 5alpha-cholest-8-en-3beta-ol + NADP(+) [RHEA:46456]
  4,4-dimethyl-8,14-cholestadien-3beta-ol + NADPH + H(+) = 4,4-dimethyl-5alpha-cholest-8-en-3beta-ol + NADP(+) [RHEA:46812]
Member: Delta(14)-sterol reductase (EC 1.3.1.70). Genes: lbr (A0A8C4FEB5)
  4,4-dimethyl-5alpha-cholesta-8,24-dien-3beta-ol + NADP(+) = 4,4-dimethyl-5alpha-cholesta-8,14,24-trien-3beta-ol + NADPH + H(+) [RHEA:18561]
  4,4-dimethyl-8,14-cholestadien-3beta-ol + NADPH + H(+) = 4,4-dimethyl-5alpha-cholest-8-en-3beta-ol + NADP(+) [RHEA:46812]
  5alpha-cholest-8,14-dien-3beta-ol + NADPH + H(+) = 5alpha-cholest-8-en-3beta-ol + NADP(+) [RHEA:46456]
Member: diphosphomevalonate decarboxylase (EC 4.1.1.33). Genes: mvda (A0A8C4HAB4)
  (R)-5-diphosphomevalonate + ATP = isopentenyl diphosphate + ADP + CO2 + phosphate [RHEA:23732]
Member: 7-dehydrocholesterol reductase (EC 1.3.1.21). Genes: dhcr7 (A0A8C4EA42)
  cholesterol + NADP(+) = 7-dehydrocholesterol + NADPH + H(+) [RHEA:23984]
  7-dehydrodesmosterol + NADPH + H(+) = desmosterol + NADP(+) [RHEA:46740]
Member: Delta(14)-sterol reductase (EC 1.3.1.70). Genes: lbr (A0A8C4FGL2)
  5alpha-cholest-8,14-dien-3beta-ol + NADPH + H(+) = 5alpha-cholest-8-en-3beta-ol + NADP(+) [RHEA:46456]
  4,4-dimethyl-8,14-cholestadien-3beta-ol + NADPH + H(+) = 4,4-dimethyl-5alpha-cholest-8-en-3beta-ol + NADP(+) [RHEA:46812]
  4,4-dimethyl-5alpha-cholesta-8,24-dien-3beta-ol + NADP(+) = 4,4-dimethyl-5alpha-cholesta-8,14,24-trien-3beta-ol + NADPH + H(+) [RHEA:18561]
Member: Delta(14)-sterol reductase (EC 1.3.1.70). Genes: lbr (A0A8C4FFX6), ENSDLAG00005022535.2 (A0A8C4I4B1)
  4,4-dimethyl-8,14-cholestadien-3beta-ol + NADPH + H(+) = 4,4-dimethyl-5alpha-cholest-8-en-3beta-ol + NADP(+) [RHEA:46812]
  4,4-dimethyl-5alpha-cholesta-8,24-dien-3beta-ol + NADP(+) = 4,4-dimethyl-5alpha-cholesta-8,14,24-trien-3beta-ol + NADPH + H(+) [RHEA:18561]
  5alpha-cholest-8,14-dien-3beta-ol + NADPH + H(+) = 5alpha-cholest-8-en-3beta-ol + NADP(+) [RHEA:46456]
Member: Delta(14)-sterol reductase (EC 1.3.1.70). Genes: ENSDLAG00005022535.2 (A0A8C4I4A4)
  4,4-dimethyl-8,14-cholestadien-3beta-ol + NADPH + H(+) = 4,4-dimethyl-5alpha-cholest-8-en-3beta-ol + NADP(+) [RHEA:46812]
  5alpha-cholest-8,14-dien-3beta-ol + NADPH + H(+) = 5alpha-cholest-8-en-3beta-ol + NADP(+) [RHEA:46456]
  4,4-dimethyl-5alpha-cholesta-8,24-dien-3beta-ol + NADP(+) = 4,4-dimethyl-5alpha-cholesta-8,14,24-trien-3beta-ol + NADPH + H(+) [RHEA:18561]

Pathway: cholesterol biosynthesis (steroid biosynthesis) in Dicentrarchus labrax.
